Cell cycle > interphase > DNA replication > preinitiation > MCM replicative DNA helicase complex > MCM5 component
Galdieria sulphuraria, MapMan bin assignment (Mercator4 X4, Ensembl Plants 39)

Identifier: 13.2.2.1.2.4
Parent bin: Cell cycle > interphase > DNA replication > preinitiation > MCM replicative DNA helicase complex

Genes assigned to this bin (1):
- Gasu_58830 (minichromosome maintenance family (MCM))
